TM9SF1: predicted functional interactions
Reactome functional interaction network. Organism: Homo sapiens.

- TM9SF1 has a predicted functional interaction (classifier score) with TMEM74 (0.88).